KDO(2)-lipid A biosynthesis in Methylophilales bacterium HTCC2181

Class: Glycolipid biosynthesis. Proteins placed by automatic annotation (unreviewed entries).

Other members. Genes: acpP (MB2181_04440, A0P6Y5)
